MapMan bin: Vesicle trafficking > exocytic trafficking > Exocyst complex > component EXO84
Species: Cardamine hirsuta
Database: MapMan bin assignment (PLAZA 5.0)
Identifier: 22.5.1.8
Parent bin: Vesicle trafficking > exocytic trafficking > Exocyst complex

Genes assigned to this bin (3):
- CARHR258890
- CARHR010520
- CARHR010280
